EMBL GEMs Sporolactobacillus nakayamae ATCC 700379: Glycolysis / Gluconeogenesis
Organism: Sporolactobacillus nakayamae ATCC 700379
19 reactions and 28 genes.
The model file names no subsystems; reactions are grouped by the subsystem or pathway that their identifiers have in BiGG, VMH, KEGG or MetaCyc, so a group may be only a fragment of its pathway.

reaction | equation | compartment | EC | gene rule | PMID
ALCD2y: Alcohol dehydrogenase (ethanol, NADP) | Ethanol + NADP+ <=> Acetaldehyde + H+ + NADPH | cytosol | 1.1.1.1, 1.1.1.184, 1.1.1.2 | WP_093669731.1 | -
ENO: Enolase | D-Glycerate 2-phosphate <=> H2O + Phosphoenolpyruvate | cytosol | 4.2.1.11 | WP_093672428.1 | -
PYK: Pyruvate kinase | ADP + H+ + Phosphoenolpyruvate => ATP + Pyruvate | cytosol | 2.7.1.40 | WP_093671971.1 | -
LDH_L: L-lactate dehydrogenase | L-Lactate + NAD+ <=> H+ + NADH + Pyruvate | cytosol | 1.1.1.27 | WP_093670504.1 or WP_093674406.1 | -
PDH: Pyruvate dehydrogenase | CoA + NAD+ + Pyruvate => Acetyl-CoA + CO2 + NADH | cytosol | 2.3.1.12 | (WP_093671689.1 and WP_093671691.1 and WP_093671693.1) or (WP_093671689.1 and WP_093671691.1 and WP_093671693.1 and WP_093671833.1) | -
GCCc: Glycine-cleavage complex | NAD+ + Dihydrolipolprotein => H+ + NADH + Lipoylprotein | cytosol | 1.8.1.4 | WP_093671693.1 | -
PGM: Phosphoglycerate mutase | D-Glycerate 2-phosphate <=> 3-Phospho-D-glycerate | cytosol | 5.4.2.12 | WP_093668856.1 or WP_093669097.1 or WP_093669105.1 or WP_093670476.1 or WP_093671353.1 or WP_093671570.1 | -
TPI: Triose-phosphate isomerase | Dihydroxyacetone phosphate <=> Glyceraldehyde 3-phosphate | cytosol | 5.3.1.1 | WP_093672426.1 | -
GAPD: Glyceraldehyde-3-phosphate dehydrogenase | Glyceraldehyde 3-phosphate + NAD+ + Phosphate <=> 3-Phospho-D-glyceroyl phosphate + H+ + NADH | cytosol | 1.2.1.59 | WP_093672422.1 | -
FBP: Fructose-bisphosphatase | D-Fructose 1,6-bisphosphate + H2O => D-Fructose 6-phosphate + Phosphate | cytosol | 3.1.3.11 | WP_093669727.1 | -
PFK: Phosphofructokinase | ATP + D-Fructose 6-phosphate => ADP + D-Fructose 1,6-bisphosphate + H+ | cytosol | 2.7.1.11 | WP_093671969.1 | -
PGI: Glucose-6-phosphate isomerase | D-Glucose 6-phosphate <=> D-Fructose 6-phosphate | cytosol | 5.3.1.9 | WP_093674811.1 | -
G6PP: Glucose-6-phosphate phosphatase | D-Glucose 6-phosphate + H2O => D-Glucose + Phosphate | cytosol | 3.1.3.9 | WP_093670670.1 | -
HEX1: Hexokinase (D-glucose:ATP) | ATP + D-Glucose => ADP + D-Glucose 6-phosphate + H+ | cytosol | 2.7.1.2 | WP_093670133.1 | -
GLBRAN2: 1,4-alpha-glucan branching enzyme (glycogen -> bglycogen) | Glycogen => Branching glycogen | cytosol | 2.4.1.18 | WP_093669057.1 | -
GLDBRAN2: Glycogen debranching enzyme (bglycogen -> glycogen) | Branching glycogen => Glycogen | cytosol | 2.4.1.18 | - | -
GLCP: Glycogen phosphorylase | Glycogen + Phosphate => D-Glucose 1-phosphate | cytosol | - | WP_093669057.1 or WP_093669065.1 | -
GLGC: Glucose-1-phosphate adenylyltransferase | ATP + D-Glucose 1-phosphate + H+ => ADPglucose + Diphosphate | cytosol | 2.7.7.27 | WP_093669061.1 or WP_093674465.1 | -
GLCS1: Glycogen synthase (ADPGlc) | ADPglucose => ADP + Glycogen + H+ | cytosol | 2.4.1.21 | WP_093669059.1 or WP_093671135.1 | -

Genes: WP_093669731.1, WP_093672428.1, WP_093669727.1, WP_093670670.1, WP_093672422.1, WP_093671693.1, WP_093669057.1, WP_093669065.1, WP_093669059.1, WP_093671135.1, WP_093669061.1, WP_093674465.1, WP_093670133.1, WP_093670504.1, WP_093674406.1, WP_093671689.1, WP_093671691.1, WP_093671833.1, WP_093671969.1, WP_093674811.1, WP_093668856.1, WP_093669097.1, WP_093669105.1, WP_093670476.1, WP_093671353.1, WP_093671570.1, WP_093671971.1, WP_093672426.1